# ABC transporters - Cryobacterium arcticum
KEGG pathway cart02010
Organism: Cryobacterium arcticum (Prokaryotes > Bacteria > Actinomycetota > Cryobacterium)
Genes are placed on KEGG's reference pathway by orthology. The organism may not use every step.
Class: Environmental Information Processing > Membrane transport

The ATP-binding cassette (ABC) transporters form one of the largest known protein families, and are widespread in bacteria, archaea, and eukaryotes. They couple ATP hydrolysis to active transport of a wide variety of substrates such as ions, sugars, lipids, sterols, peptides, proteins, and drugs. The structure of a prokaryotic ABC transporter usually consists of three components; typically two integral membrane proteins each having six transmembrane segments, two peripheral proteins that bind and hydrolyze ATP, and a periplasmic (or lipoprotein) substrate-binding protein. Many of the genes for the three components form operons as in fact observed in many bacterial and archaeal genomes. On the other hand, in a typical eukaryotic ABC transporter, the membrane spanning protein and the ATP-binding protein are fused, forming a multi-domain protein with the membrane-spanning domain (MSD) and the nucleotide-binding domain (NBD).

## Interactions and regulation (reference wiring, genes placed by orthology)
  Key: -> activation, -| inhibition, => induced expression, =| repressed expression, --- binding, -+- dissociation, ..> indirect effect, -/- lost interaction, ... state change.
  Orthophosphate is linked to the complex of PA27867_2378 [pstB]/PA27867_2826 [pstB] + PA27867_2386 [pstA]/PA27867_2825 [pstA] + PA27867_2387 [pstC]/PA27867_2824 [pstC] + PA27867_2385 [pstS]/PA27867_2823 [pstS]/PA27867_3190 [pstS] (relation type not given)
  Alkanesulfonate is linked to the complex of PA27867_3338 [ssuB] + PA27867_3340 [ssuC] + PA27867_3339 [ssuA] (relation type not given)
  Spermidine/Putrescine is linked to the complex of PA27867_0854 [potA] + PA27867_0855 [potB] + PA27867_0856 [potC] + PA27867_0853 [potD] (relation type not given)
  Fe3+ is linked to the complex of PA27867_2165 [afuC]/PA27867_2545 [afuC] + PA27867_2164 [afuB]/PA27867_2544 [afuB] + PA27867_2163 [afuA]/PA27867_2546 [afuA] (relation type not given)
  Molybdate is linked to the complex of PA27867_3415 [modC] + PA27867_3414 [modB] + PA27867_3413 [modA] (relation type not given)
  L-Cystine is linked to the complex of PA27867_2438 [tcyC] + PA27867_2437 [tcyB] + PA27867_2436 [tcyA] (relation type not given)
  L-Glutamate is linked to the complex of PA27867_1172 [gluA] + PA27867_1175 [gluD] + PA27867_1174 [gluC] + PA27867_1173 [gluB] (relation type not given)
  Maltose/Maltodextrin is linked to PA27867_2803 [msmX] (relation type not given)
  Betaine/Choline/L-Proline is linked to the complex of PA27867_2270 [proV] + PA27867_2269 [proW] + PA27867_2268 [proX]/PA27867_3692 [proX] (relation type not given)
  Betaine/Choline/L-Proline is linked to the complex of PA27867_1603 [opuBD]/PA27867_1604 [opuBD] + PA27867_1605 [opuC] (relation type not given)
  Galactose oligosaccharide/Cyclomaltodextrin/Maltodextrin is linked to the complex of PA27867_2803 [msmX] + PA27867_0271 [ganQ] + PA27867_0270 [ganP] + PA27867_0269 [cycB] (relation type not given)
  L-Valine/L-Leucine/L-Isoleucine is linked to the complex of PA27867_2902 [livF] + PA27867_2901 [livG] + PA27867_2900 [livM] + PA27867_2899 [livH] + PA27867_2903 [livK] (relation type not given)
  Melibiose/Raffinose/Isomaltotriose is linked to the complex of PA27867_2803 [msmX] + PA27867_0279 [msmG] group (PA27867_0279 [msmG], PA27867_0403 [msmG], PA27867_0559 [msmG], PA27867_1494 [msmG], PA27867_3370 [msmG]) + PA27867_0278 [msmF] group (PA27867_0278 [msmF], PA27867_0402 [msmF], PA27867_0558 [msmF], PA27867_1495 [msmF], PA27867_3369 [msmF]) + PA27867_0277 [msmE] group (PA27867_0277 [msmE], PA27867_0401 [msmE], PA27867_0557 [msmE], PA27867_1496 [msmE], PA27867_3368 [msmE]) (relation type not given)
  Mannitol/D-Sorbitol is linked to PA27867_2803 [msmX] (relation type not given)
  D-Methionine is linked to the complex of PA27867_0287 [metN]/PA27867_2392 [metN]/PA27867_3474 [metN] + PA27867_0288 [metI]/PA27867_2391 [metI]/PA27867_3473 [metI] + PA27867_0289 [metQ] group (PA27867_0289 [metQ], PA27867_2211 [metQ], PA27867_2393 [metQ], PA27867_3472 [metQ]) (relation type not given)
  Sucrose/Maltose/alpha,alpha-Trehalose is linked to the complex of PA27867_0333 [aglE] + PA27867_2803 [msmX] + PA27867_0335 [aglG] + PA27867_0334 [aglF] (relation type not given)
  Oligopeptide is linked to the complex of PA27867_1002 [oppF] + PA27867_1001 [oppC] + PA27867_1000 [oppB] + PA27867_0999 [oppA] (relation type not given)
  alpha,alpha-Trehalose/Maltose is linked to the complex of PA27867_2631 [thuG] + PA27867_2632 [thuF] + PA27867_2633 [thuE] (relation type not given)
  Glutathione is linked to the complex of PA27867_1006 [gsiA] + PA27867_1005 [gsiD] + PA27867_1004 [gsiC] + PA27867_1007 [gsiB] (relation type not given)
  Cellobiose is linked to the complex of PA27867_2803 [msmX] + PA27867_0181 [cebG] + PA27867_0180 [cebF] + PA27867_0179 [cebE] (relation type not given)
  alpha-1,5-L-Arabinobiose/alpha-1,5-L-Arabinotriose/alpha-1,5-L-Arabinotetraose is linked to PA27867_2803 [msmX] (relation type not given)
  Chitobiose is linked to the complex of PA27867_3427 [dasC] + PA27867_3428 [dasB] + PA27867_3429 [dasA] + PA27867_2803 [msmX] (relation type not given)
  Coelichelin/Fe-enterobactin is linked to the complex of PA27867_2307 [fagD]/PA27867_2638 [fagD]/PA27867_2716 [fagD] + PA27867_2308 [fepD]/PA27867_2639 [fepD]/PA27867_2719 [fepD] + PA27867_2310 [fepC]/PA27867_2641 [fepC]/PA27867_2717 [fepC] + PA27867_2309 [fepG]/PA27867_2640 [fepG]/PA27867_2718 [fepG] (relation type not given)
  D-Glucose/D-Mannose is linked to PA27867_2803 [msmX] (relation type not given)
  Adenosine/Inosine/Uridine is linked to the complex of PA27867_0593 [bmpA] + PA27867_0596 [nupC] + PA27867_0594 [nupA] + PA27867_0595 [nupB] (relation type not given)
  L-Arabinose is linked to the complex of PA27867_3678 [araG] + PA27867_3677 [araH] + PA27867_3679 [araF] (relation type not given)
  D-Xylose is linked to the complex of PA27867_3266 [xylG] + PA27867_3265 [xylH] + PA27867_3267 [xylF] (relation type not given)
  AI-2/D-Ribose/D-Xylose is linked to the complex of PA27867_1042 [rbsA] group (PA27867_1042 [rbsA], PA27867_1238 [rbsA], PA27867_3335 [rbsA], PA27867_3980 [rbsA]) + PA27867_1043 [rbsC] group (PA27867_1043 [rbsC], PA27867_1239 [rbsC], PA27867_3334 [rbsC], PA27867_3435 [rbsC], PA27867_3981 [rbsC]) + PA27867_1044 [rbsB] group (PA27867_1044 [rbsB], PA27867_1237 [rbsB], PA27867_3333 [rbsB], PA27867_3436 [rbsB]) (relation type not given)
  D-Galactofuranose is linked to the complex of PA27867_0355 [ytfQ] + PA27867_0354 [ytfR]/PA27867_0356 [ytfR] + PA27867_0357 [ytfT]/PA27867_0358 [ytfT] (relation type not given)
  Biotin is linked to the complex of PA27867_2265 [bioN] + PA27867_2264 [bioM] + PA27867_2263 [bioY] (relation type not given)
  Biotin is linked to the complex of PA27867_2014 [ecfT]/PA27867_3234 [ecfT] + PA27867_2263 [bioY] (relation type not given)

## Genes
  PA27867_3339: ABC transporter substrate-binding protein [K15553]
  PA27867_3340: nitrate ABC transporter permease [K15554]
  PA27867_3338: ABC transporter [K15555; EC 7.6.2.14]
  PA27867_3413: Molybdate ABC transporter [K02020]
  PA27867_3414: molybdenum ABC transporter permease [K02018]
  PA27867_3415: Molybdenum ABC transporter ATP-binding protein [K02017; EC 7.3.2.5]
  PA27867_2163: iron ABC transporter substrate-binding protein [K02012]
  PA27867_2546: ABC transporter substrate-binding protein [K02012]
  PA27867_2164: iron ABC transporter permease [K02011]
  PA27867_2544: iron ABC transporter permease [K02011]
  PA27867_2165: Fe(3+) ions import ATP-binding protein FbpC [K02010; EC 7.2.2.7]
  PA27867_2545: ABC transporter [K02010; EC 7.2.2.7]
  PA27867_0853: polyamine ABC transporter substrate-binding lipoprotein [K11069]
  PA27867_0856: ABC transporter permease [K11070]
  PA27867_0855: ABC transporter permease [K11071]
  PA27867_0854: spermidine/putrescine ABC transporter ATP-binding protein [K11072; EC 7.6.2.11]
  PA27867_2268: Glycine/betaine ABC transporter substrate-binding protein [K02002]
  PA27867_3692: Substrate-binding region of ABC-type glycine betaine transport system [K02002]
  PA27867_2269: ABC transporter, substrate-binding protein [K02001]
  PA27867_2270: Glycine/betaine ABC transporter ATPase [K02000; EC 7.6.2.9]
  PA27867_1605: glycine/betaine ABC transporter [K05845]
  PA27867_1603: ABC transporter permease [K05846]
  PA27867_1604: ABC transporter permease [K05846]
  PA27867_2803: Sugar ABC transporter ATP-binding protein [K10112; EC 7.5.2.-]
  PA27867_0269: periplasmic maltose-binding protein [K15770]
  PA27867_0270: maltose ABC transporter permease [K15771]
  PA27867_0271: Maltose transport system permease protein MalG [K15772]
  PA27867_0277: Putative sugar ABC transporter, substrate-binding protein [K10117]
  PA27867_0401: sugar ABC transporter substrate-binding protein [K10117]
  PA27867_0557: ABC transporter substrate-binding protein [K10117]
  PA27867_1496: Putative ABC transporter substrate-binding protein [K10117]
  PA27867_3368: sugar ABC transporter substrate-binding protein [K10117]
  PA27867_0278: Putative sugar ABC transporter, permease component [K10118]
  PA27867_0402: ABC transporter permease [K10118]
  PA27867_0558: ABC transporter permease [K10118]
  PA27867_1495: Putative ABC transporter permease protein [K10118]
  PA27867_3369: Carbohydrate ABC transporter membrane protein [K10118]
  PA27867_0279: ABC-type transporter, integral membrane subunit [K10119]
  PA27867_0403: ABC transporter permease [K10119]
  PA27867_0559: ABC transporter permease [K10119]
  PA27867_1494: sugar ABC transporter permease [K10119]
  PA27867_3370: ABC transporter permease [K10119]
  PA27867_0333: Putative alpha-glucoside ABC transporter,substrate-binding protein [K10232]
  PA27867_0334: Putative alpha-glucoside ABC transporter,permease component [K10233]
  PA27867_0335: Putative sugar ABC transporter, permease component [K10234]
  PA27867_2633: ABC transporter substrate-binding protein [K10236]
  PA27867_2632: sugar ABC transporter permease [K10237]
  PA27867_2631: ABC-type sugar transport system, permease component [K10238]
  PA27867_0179: ABC transporter, solute-binding protein [K10240]
  PA27867_0180: ABC transporter, permease protein [K10241]
  PA27867_0181: sugar ABC transporter permease [K10242]
  PA27867_3429: ABC transporter, solute-binding protein [K17329]
  PA27867_3428: sugar ABC transporter permease [K17330]
  PA27867_3427: ABC transporter, permease protein [K17331]
  PA27867_0349: Sugar ABC transporter substrate-binding protein [K10546]
  PA27867_0396: ABC transporter substrate-binding protein [K10546]
  PA27867_0351: Sugar ABC transporter permease [K10547]
  PA27867_0398: ABC transporter permease [K10547]
  PA27867_0350: xylose ABC transporter ATP-binding protein [K10548; EC 7.5.2.-]
  PA27867_0397: xylose ABC transporter ATP-binding protein [K10548; EC 7.5.2.-]
  PA27867_0593: membrane protein [K07335]
  PA27867_0595: ABC transporter permease [K23535]
  PA27867_0596: ABC transporter permease [K23536]
  PA27867_0594: ABC transporter [K23537]
  PA27867_1044: Sugar ABC transporter substrate-binding protein [K10439]
  PA27867_1237: sugar ABC transporter substrate-binding protein [K10439]
  PA27867_3333: ABC transporter substrate-binding protein [K10439]
  PA27867_3436: LacI family transcriptional regulator [K10439]
  PA27867_1043: ABC sugar transporter, permease component [K10440]
  PA27867_1239: ABC transporter permease [K10440]
  PA27867_3334: Sugar ABC transporter permease [K10440]
  PA27867_3435: ABC transporter permease [K10440]
  PA27867_3981: ribose ABC transporter permease [K10440]
  PA27867_1042: ABC sugar transporter, ATP-binding component [K10441; EC 7.5.2.7]
  PA27867_1238: ABC transporter [K10441; EC 7.5.2.7]
  PA27867_3335: Sugar ABC transporter ATPase [K10441; EC 7.5.2.7]
  PA27867_3980: Ribose import ATP-binding protein RbsA [K10441; EC 7.5.2.7]
  PA27867_3331: ribose pyranase [K06726; EC 5.4.99.62]
  PA27867_3679: sugar ABC transporter substrate-binding protein [K10537]
  PA27867_3677: sugar ABC transporter permease [K10538]
  PA27867_3678: ABC transporter [K10539; EC 7.5.2.12]
  PA27867_0355: sugar ABC transporter substrate-binding protein [K23508]
  PA27867_0357: sugar ABC transporter permease [K23509]
  PA27867_0358: Sugar ABC transporter permease [K23509]
  PA27867_0354: sugar ABC transporter ATP-binding protein [K10820; EC 7.5.2.9]
  PA27867_0356: Putative sugar ABC transporter, ATPase component [K10820; EC 7.5.2.9]
  PA27867_3267: ABC transporter substrate-binding protein [K10543]
  PA27867_3265: ABC transporter permease [K10544]
  PA27867_3266: ABC transporter ATP-binding protein [K10545; EC 7.5.2.10]
  PA27867_2385: Phosphate ABC transporter substrate-binding protein [K02040]
  PA27867_2823: Phosphate ABC transporter substrate-binding protein [K02040]
  PA27867_3190: Phosphate ABC transporter substrate-binding protein [K02040]
  PA27867_2387: Phosphate ABC transporter permease [K02037]
  PA27867_2824: Phosphate ABC transporter permease [K02037]
  PA27867_2386: phosphate ABC transporter permease [K02038]
  PA27867_2825: Phosphate ABC transporter permease [K02038]
  PA27867_2378: phosphate ABC transporter ATP-binding protein [K02036; EC 7.3.2.1]
  PA27867_2826: phosphate ABC transporter ATP-binding protein [K02036; EC 7.3.2.1]
  PA27867_1173: ABC transporter substrate-binding protein [K10005]
  PA27867_1174: amino acid ABC transporter permease [K10006]
  PA27867_1175: Glutamate transport system permease protein gluD [K10007]
  PA27867_1172: glutamate ABC transporter ATP-binding protein [K10008; EC 7.4.2.1]
  PA27867_2436: L-cystine-binding protein tcyA [K02424]
  PA27867_2437: cysteine ABC transporter permease [K10009]
  PA27867_2438: Glutamine ABC transporter ATP-binding protein [K10010; EC 7.4.2.1]
  PA27867_2903: branched-chain amino acid ABC transporter substrate-binding protein [K01999]
  PA27867_2899: branched-chain amino acid ABC transporter permease [K01997]
  PA27867_2900: branched-chain amino acid ABC transporter permease [K01998]
  PA27867_2901: branched-chain amino acid ABC transporter ATP-binding protein [K01995]
  PA27867_2902: branched-chain amino acid ABC transporter ATP-binding protein [K01996]
  PA27867_0289: NLPA lipoprotein [K02073]
  PA27867_2211: ABC transporter substrate-binding protein [K02073]
  PA27867_2393: ABC transporter substrate-binding protein [K02073]
  PA27867_3472: metal ABC transporter substrate-binding protein [K02073]
  PA27867_0288: Metal ABC transporter permease protein [K02072]
  PA27867_2391: methionine ABC transporter ATP-binding protein [K02072]
  PA27867_3473: Binding-protein-dependent transport system inner membrane protein [K02072]
  PA27867_0287: methionine ABC transporter ATP-binding protein [K02071]
  PA27867_2392: methionine ABC transporter ATP-binding protein [K02071]
  PA27867_3474: methionine ABC transporter ATP-binding protein [K02071]
  PA27867_0999: ABC transporter substrate-binding protein [K15580]
  PA27867_1000: ABC transporter, permease protein [K15581]
  PA27867_1001: Peptide ABC transporter permease [K15582]
  PA27867_1002: ABC transporter ATP-binding protein [K10823, K15583]
  PA27867_1007: ABC-type transporter, periplasmic subunit [K13889]
  PA27867_1004: Peptide ABC transporter permease [K13890]
  PA27867_1005: Peptide ABC transporter permease [K13891]
  PA27867_1006: Oligopeptide transport ATP-binding protein OppF [K13892]
  PA27867_2307: Fe3+-hydroxamate ABC transporter periplasmic protein [K25286]
  PA27867_2638: Periplasmic binding protein [K25286]
  PA27867_2716: Iron ABC transporter substrate-binding protein [K25286]
  PA27867_2308: ABC transporter permease [K23186]
  PA27867_2639: ABC transporter permease [K23186]
  PA27867_2719: Iron ABC transporter permease [K23186]
  PA27867_2309: Ferric enterobactin transport system, permease component [K23187]
  PA27867_2640: ABC transporter permease [K23187]
  PA27867_2718: iron ABC transporter [K23187]
  PA27867_2310: Iron-chelate-transporting ATPase [K23188; EC 7.2.2.17, 7.2.2.-]
  PA27867_2641: iron-dicitrate ABC transporter ATP-binding protein [K23188; EC 7.2.2.17, 7.2.2.-]
  PA27867_2717: iron dicitrate ABC transporter ATP-binding protein [K23188; EC 7.2.2.17, 7.2.2.-]
  PA27867_2263: BioY family protein [K03523]
  PA27867_2265: cobalt ABC transporter [K16783]
  PA27867_2264: Cobalt ABC transporter ATP-binding protein [K16784; EC 7.6.2.-]
  PA27867_2014: ABC transporter [K16785]
  PA27867_3234: cobalt transport protein [K16785]
  PA27867_2314: cell division protein FtsX [K09811]
  PA27867_2315: ABC transporter ATP-binding protein [K09812]
  PA27867_0837: multidrug ABC transporter ATP-binding protein [K18887]
  PA27867_0838: Multidrug ABC transporter ATP-binding protein [K18888]
  PA27867_1611: hypothetical protein [K16012]
  PA27867_1610: ABC transporter ATP-binding protein [K16013]

## Compounds on the reference map, across all species
Orthophosphate; L-Glutamate; D-Glucose; Heme; Manganese; Glycine; Zinc cation; L-Alanine; L-Lysine; L-Aspartate; Glutathione; Sulfate; L-Arginine; L-Glutamine; L-Serine; Copper; L-Ornithine; L-Phenylalanine; Urea; Nitrite; Sucrose; sn-Glycerol 3-phosphate; D-Fructose; Oligopeptide; Dipeptide; Choline; Glycerol; Biotin; D-Ribose; L-Leucine; Putrescine; L-Histidine; myo-Inositol; N-Acetyl-D-glucosamine; L-Proline; L-Amino acid; D-Mannose; Cobalt ion; D-Xylose; L-Valine; Cellobiose; L-Threonine; Maltose; Adenosine; Lactose; Nitrate; Taurine; Riboflavin; L-Arabinose; HCO3-; Nickel; Inosine; Uridine; Spermidine; Thiosulfate; Deoxyguanosine; D-Galacturonate; Lipopolysaccharide; Thiamine; Xylitol; Guanosine; Mannitol; L-Isoleucine; 5-Aminolevulinate; Pectate; Cytidine; Carnitine; L-Cystine; Raffinose; Erythritol; Deoxyuridine; Deoxyadenosine; Betaine; D-Sorbitol; D-Methionine; Phospholipid; Deoxycytidine; Choline sulfate; Cyclomaltodextrin; alpha,alpha-Trehalose; Orthophosphoric monoester; Hydroxyproline; Inositol 1-phosphate; 4-Trimethylammoniobutanoate; 4-Amino-5-hydroxymethyl-2-methylpyrimidine; Sodium cation; Cyanate; D-Allose; Phthalate; Xylobiose; Bacitracin; Chitobiose; Nopaline; D-Rhamnose; Xanthosine; Lipoprotein; Maltotriose; Maltodextrin; Oleandomycin; Isomaltotriose; Digalacturonate; 2-Aminoethylphosphonate; Galactose oligosaccharide; Methyl beta-D-galactoside; (E)-4-(Trimethylammonio)but-2-enoate; Octopine; Ciprofloxacin; Melibiose; Deoxyinosine; Vitamin B12; Fe(III)hydroxamate; Fe(III)dicitrate; Fe-enterobactin; Molybdate; Norfloxacin; Capsular polysaccharide; Lipo-oligosaccharide; Teichoic acid; Hemine; Sparfloxacin; Moxifloxacin; Polymyxin B; Colistin sulfate; Fe2+; Fe3+; Alkanesulfonate; Coelichelin; AI-2; Mannopine; Nickel(2+); N-Formyl-4-amino-5-aminomethyl-2-methylpyrimidine; alpha-1,5-L-Arabinobiose; alpha-1,5-L-Arabinotriose; alpha-1,5-L-Arabinotetraose; Aldotetraouronic acid; Tungstate; D-Galactofuranose; S-Methyl-L-cysteine; Maltotetraose
